Pathway: Mineral absorption - Mus pahari (shrew mouse)
KEGG pathway mpah04978
Organism: Mus pahari (shrew mouse) (Eukaryotes > Animals > Mammals > Rodents)
Derived from the reference map by orthology, which does not show that the pathway is active here.
Class: Organismal Systems > Digestive system

[Interactions and regulation (reference wiring, genes placed by orthology)]
  Calcitriol binds Vdr.
  Vdr induces expression of Slc34a3/Slc34a2/Slc34a1, Trpv6, S100g, Atp2b3 group (Atp2b3, Atp2b2, Atp2b4, Atp2b1) and Slc8a3/Slc8a1/Slc8a2.
  Calcium cation binds S100g.
  S100g dissociates from Calcium cation.
  Copper binds 110337609 [MT1_2].
  110337609 [MT1_2] binds Zinc cation.
  Slc40a1 binds Heph/Hephl1.
  Fe3+ binds 110327934 [TF]/110328604 [TF].
  Copper binds Atox1.

[Genes]
  Hmox1 (110336229): heme oxygenase 1 [K00510; EC 1.14.14.18]
  110314735: ferritin heavy polypeptide-like 17 [K00522; EC 1.16.3.1]
  Fth1 (110327990): ferritin heavy chain [K00522; EC 1.16.3.1]
  Fxyd2 (110327737): sodium/potassium-transporting ATPase subunit gamma isoform X1 [K01538]
  Atp1a1 (110319913): sodium/potassium-transporting ATPase subunit alpha-1 isoform X1 [K01539; EC 7.2.2.13]
  Atp1a4 (110321177): sodium/potassium-transporting ATPase subunit alpha-4 [K01539; EC 7.2.2.13]
  110322617: sodium/potassium-transporting ATPase subunit alpha-2 isoform X1 [K01539; EC 7.2.2.13]
  Atp1a3 (110337068): sodium/potassium-transporting ATPase subunit alpha-3 isoform X1 [K01539; EC 7.2.2.13]
  Atp1b4 (110313906): protein ATP1B4 isoform X1 [K01540]
  Atp1b1 (110321497): sodium/potassium-transporting ATPase subunit beta-1 [K01540]
  Atp1b3 (110327684): sodium/potassium-transporting ATPase subunit beta-3 [K01540]
  Atp1b2 (110331574): sodium/potassium-transporting ATPase subunit beta-2 [K01540]
  Trpv6 (110316345): transient receptor potential cation channel subfamily V member 6 [K04975]
  Trpm6 (110337260): transient receptor potential cation channel subfamily M member 6 [K04981; EC 2.7.11.1]
  Trpm7 (110317831): transient receptor potential cation channel subfamily M member 7 isoform X1 [K04982; EC 2.7.11.1]
  Clcn2 (110329389): chloride channel 2 [K05011]
  Slc6a19 (110329107): sodium-dependent neutral amino acid transporter B(0)AT1 [K05334]
  Slc8a3 (110324185): sodium/calcium exchanger 3 isoform X1 [K05849]
  Slc8a1 (110336146): sodium/calcium exchanger 1 isoform X1 [K05849]
  Slc8a2 (110336599): sodium/calcium exchanger 2 [K05849]
  Atp2b3 (110313330): plasma membrane calcium-transporting ATPase 3 isoform X1 [K05850; EC 7.2.2.10]
  Atp2b2 (110315948): plasma membrane calcium-transporting ATPase 2 isoform X1 [K05850; EC 7.2.2.10]
  Atp2b4 (110321647): LOW QUALITY PROTEIN: plasma membrane calcium-transporting ATPase 4 [K05850; EC 7.2.2.10]
  Atp2b1 (110326860): plasma membrane calcium-transporting ATPase 1 isoform X1 [K05850; EC 7.2.2.10]
  Atox1 (110332454): copper chaperone [K07213]
  110319194: cytochrome b reductase 1 [K08370; EC 7.2.1.3]
  Vdr (110334846): vitamin D3 receptor [K08539]
  Slc9a3 (110329116): sodium\/hydrogen exchanger 3 [K12040]
  Ftl (110326209): ferritin light chain [K13625]
  Slc26a3 (110324765): chloride anion exchanger [K14078]
  110326977: sodium\/glucose cotransporter 1-like [K14158]
  Slc5a1 (110330611): sodium\/glucose cotransporter 1 [K14158]
  Slc46a1 (110332272): proton-coupled folate transporter [K14613]
  Slc34a3 (110318952): sodium-dependent phosphate transport protein 2C [K14683]
  Slc34a2 (110330677): sodium-dependent phosphate transport protein 2B [K14683]
  Slc34a1 (110333987): sodium-dependent phosphate transport protein 2A [K14683]
  Slc40a1 (110321589): solute carrier family 40 member 1 [K14685]
  Slc31a1 (110323402): high affinity copper uptake protein 1 [K14686]
  Slc30a1 (110321627): zinc transporter 1 [K14688]
  Slc26a6 (110327525): solute carrier family 26 member 6 isoform X1 [K14704]
  Slc26a9 (110321749): solute carrier family 26 member 9 [K14706]
  Slc39a4 (110335067): zinc transporter ZIP4 [K14710]
  S100g (110313406): protein S100-G [K14734]
  Heph (110313351): hephaestin isoform X1 [K14735; EC 1.16.3.1]
  Hephl1 (110327610): hephaestin-like protein 1 [K14735; EC 1.16.3.1]
  110327934: inhibitor of carbonic anhydrase [K14736]
  110328604: serotransferrin [K14736]
  Steap1 (110317156): metalloreductase STEAP1 [K14737; EC 1.16.1.-]
  Steap2 (110316371): metalloreductase STEAP2 [K14738; EC 1.16.1.-]
  110337609: metallothionein-1 [K14739]
  Atp7a (110313448): copper-transporting ATPase 1 [K17686; EC 7.2.2.8]
  Atp7b (110336611): copper-transporting ATPase 2 [K17686; EC 7.2.2.8]
  Slc11a2 (110334498): natural resistance-associated macrophage protein 2 isoform X1 [K21398]
  Hmox2 (110329550): heme oxygenase 2 isoform X1 [K21418; EC 1.14.14.18]
